Organism: Musa acuminata
Source: MapMan bin assignment (PLAZA 5.0)

Genes assigned to this bin (1):
- Ma01_g19890

MapMan bin: Cell cycle organisation > organelle division > plastid division > peptidoglycan system > UDP-N-acetylmuramic acid formation > enzyme MurA
Identifier: 13.6.1.8.1.1
Parent bin: Cell cycle organisation > organelle division > plastid division > peptidoglycan system > UDP-N-acetylmuramic acid formation
